One subsystem of EMBL GEMs Leptospira alstonii GWTS 1, a genome-scale metabolic model of Leptospira alstonii GWTS 1: 5 reactions and 6 genes.
The model file names no subsystems; reactions are grouped by the subsystem or pathway that their identifiers have in BiGG, VMH, KEGG or MetaCyc, so a group may be only a fragment of its pathway.

reaction | equation | compartment | EC | gene rule | PMID
Methylglyoxal synthase | Dihydroxyacetone phosphate → Methylglyoxal + Phosphate | cytosol | 4.2.3.3 | WP_069608217.1 (can also be spontaneous) | -
Aldose reductase (methylglyoxal) | H+ + Methylglyoxal + NADPH → Acetol + NADP+ | cytosol | 1.1.1.- | WP_069609054.1 | -
L-Lactaldehyde:NADP+ 1-oxidoreductase | H+ + Methylglyoxal + NADPH → L-Lactaldehyde + NADP+ | cytosol | 1.2.1.49 | WP_069606124.1 | -
Lactoylglutathione lyase | Reduced glutathione + Methylglyoxal → (R)-S-Lactoylglutathione | cytosol | 4.4.1.5 | WP_069608628.1 | -
Hydroxyacylglutathione hydrolase | H2O + (R)-S-Lactoylglutathione → Reduced glutathione + H+ + D-Lactate | cytosol | 3.1.2.6 | WP_069606867.1 or WP_083244097.1 | -

Subsystem: Methylglyoxal Metabolism